# Peroxisome - Lacticaseibacillus pabuli
KEGG pathway lpab04146
Organism: Lacticaseibacillus pabuli (Prokaryotes > Bacteria > Bacilli > Lacticaseibacillus)
The steps and any description are KEGG's general ones. This genome's genes are matched to them by orthology.
Only part of this genome's gene assignments is listed here.
Class: Cellular Processes > Transport and catabolism

Peroxisomes are essential organelles that play a key role in redox signalling and lipid homeostasis. They contribute to many crucial metabolic processes such as fatty acid oxidation, biosynthesis of ether lipids and free radical detoxification. The biogenesis of peroxisomes starts with the early peroxins PEX3, PEX16 and PEX19 and proceeds via several steps. The import of membrane proteins into peroxisomes needs PEX19 for recognition, targeting and insertion via docking at PEX3. Matrix proteins in the cytosol are recognized by peroxisomal targeting signals (PTS) and transported to the docking complex at the peroxisomal membrane. Peroxisomes' deficiencies lead to severe and often fatal inherited peroxisomal disorders (PD). PDs are usually classified in two groups. The first group is disorders of peroxisome biogenesis which include Zellweger syndrome, and the second group is single peroxisomal enzyme deficiencies.

## Genes
mvk (PQ472_06100): mevalonate kinase [K00869; EC 2.7.1.36]
